Regulon: OMERI07G03390 targets (part 2 of 2)
Species: Oryza meridionalis
Database: PlantRegMap
Method: promoter scan with the factor's binding motif, no further support

Genes with the motif in their promoter, continued:
OMERI12G01660, OMERI04G07500, OMERI01G07540, OMERI03G34500, OMERI01G18970, OMERI11G06140, OMERI06G24730, OMERI02G08700, OMERI03G11740, OMERI05G19530, OMERI06G15240, OMERI12G10360, OMERI03G20400, OMERI02G05210, OMERI07G02300, OMERI07G22820, OMERI12G02080, OMERI02G20810, OMERI01G09350, OMERI02G27470, OMERI06G01130, OMERI02G28950, OMERI03G30780, OMERI01G39980, OMERI09G06650,
OMERI03G05170, OMERI09G12020, OMERI06G23110, OMERI03G26950, OMERI01G14900, OMERI02G14330, OMERI05G12640, OMERI02G01780, NCRNA_6830, OMERI04G10130, OMERI07G17500, OMERI05G12800, OMERI01G05960, OMERI05G22170, OMERI02G06790, OMERI08G10610, OMERI01G38790, NCRNA_615, OMERI09G07330, OMERI08G17080, OMERI03G01100, OMERI01G03870, OMERI08G18190, OMERI01G20900, OMERI07G22300,
OMERI08G07570, OMERI05G18980, TRNA_545, OMERI11G13840, OMERI06G16580, OMERI06G13390, OMERI03G37150, OMERI09G00010, OMERI02G16460, OMERI02G25620, OMERI05G15050, OMERI02G03860, NCRNA_587, OMERI11G07130, OMERI03G14570, OMERI01G04660, OMERI11G18000, OMERI02G07820, NCRNA_382, OMERI08G16120, OMERI02G11600, OMERI01G04100, OMERI01G06950, OMERI03G37800, TRNA_190,
OMERI10G03610, OMERI03G38320, OMERI06G08560, OMERI01G36570, OMERI03G23960, OMERI01G15980, OMERI01G37120, OMERI10G00260, OMERI03G24550, OMERI05G08490, OMERI08G12090, OMERI03G24940, OMERI11G02810, OMERI02G21150, OMERI03G35150, OMERI01G22880, OMERI05G08700, OMERI09G06630, OMERI02G31160, OMERI06G01720, OMERI08G18910, OMERI01G39430, OMERI07G19090, OMERI05G06460, OMERI01G31470,
OMERI07G05610, OMERI01G31640, OMERI05G09980, OMERI01G06540, NCRNA_9, OMERI01G33200, OMERI01G08080, OMERI01G41070, OMERI01G15050, OMERI01G40580, OMERI06G01030, OMERI06G16290, OMERI03G25990, OMERI02G03360, OMERI01G08460, OMERI03G07810, OMERI12G15120, OMERI04G06690, OMERI06G04120, OMERI07G16470, OMERI05G00960, OMERI08G15640, OMERI06G15600, OMERI06G27230, NCRNA_227,
OMERI09G09500, OMERI03G31080, OMERI05G00240, OMERI04G07860, OMERI02G10580, OMERI12G06310, OMERI10G00930, OMERI06G21620, OMERI02G12630, OMERI07G13930, OMERI04G22370, OMERI09G03910, OMERI08G11910, OMERI05G05000, OMERI07G21560, OMERI02G02750, OMERI02G01030, OMERI06G14350, OMERI02G05520, OMERI03G11630, OMERI03G04130, OMERI02G11140, OMERI03G36540, OMERI02G06720, OMERI03G04390,
OMERI05G23420, OMERI02G01710, OMERI08G15140, OMERI06G26530, OMERI03G02390, OMERI04G03580, OMERI10G09370, OMERI12G08570, OMERI04G01030, OMERI02G15750, OMERI03G29340, OMERI12G03430, OMERI06G04600, OMERI07G03890, OMERI05G02140, OMERI02G17960, OMERI07G18670, OMERI03G31380, OMERI06G12640, OMERI09G02400, OMERI08G13150, OMERI07G00540, OMERI07G21420, OMERI03G10970, OMERI03G08500,
OMERI05G04150, OMERI09G04990, OMERI11G12920, NCRNA_395, OMERI01G06410, NCRNA_558, OMERI01G07840, OMERI11G03500, OMERI01G12000, OMERI10G01400, OMERI03G38230, OMERI05G07910, OMERI04G01770, OMERI01G01580, OMERI07G03150, OMERI01G34020, OMERI02G27770, OMERI07G14920, OMERI03G16160, OMERI07G02440, OMERI11G17730, OMERI02G03350, OMERI03G06150, OMERI01G38060, OMERI03G21180,
OMERI07G10570, OMERI05G22880, OMERI05G21120, NCRNA_6978, OMERI03G22120, OMERI01G17150, OMERI01G12350, OMERI02G11340, OMERI10G02810, OMERI07G10780, OMERI06G13620, OMERI03G10290, OMERI04G22360, OMERI05G14460, OMERI08G10250, OMERI01G28150, TRNA_23, NCRNA_189, OMERI08G17710, OMERI04G02640, OMERI04G13770, OMERI01G20500, OMERI07G08090, OMERI02G22560, OMERI12G02760,
OMERI03G23070, OMERI08G09010, OMERI05G15670, OMERI12G10220, OMERI05G23780, OMERI09G01590, OMERI04G00670, OMERI05G21800, OMERI02G23230, NCRNA_761, OMERI09G03620, OMERI05G01820, OMERI01G26710, TRNA_484, OMERI05G14840, OMERI02G35640, OMERI04G20610, OMERI04G15420, OMERI07G11040, OMERI06G08250, OMERI07G22400, OMERI03G10680, OMERI02G08380, NCRNA_560, OMERI04G09340,
OMERI12G05090, OMERI02G05740, OMERI04G13250, OMERI06G25110, OMERI02G00680, OMERI06G01510, OMERI11G02170, OMERI01G38750, OMERI02G10380, OMERI09G03760, OMERI03G36830, NCRNA_6816, OMERI02G04980, OMERI04G17940, OMERI01G00910, OMERI07G18000, OMERI01G06060, OMERI09G06420, OMERI11G04580, OMERI07G19990, OMERI01G20740, OMERI04G03980, OMERI06G06680, OMERI01G02860, OMERI07G06260,
OMERI06G18630, OMERI09G13890, OMERI02G25930, OMERI01G27880, OMERI07G12270, OMERI01G09400, OMERI02G02810, OMERI05G23930, OMERI05G20780, OMERI01G23220, OMERI07G01040, OMERI06G10550, TRNA_288, OMERI04G24260, OMERI03G25540, OMERI02G10590, OMERI12G07580, OMERI03G06210, OMERI03G07780, OMERI07G17810, OMERI03G05860, OMERI02G11750, NCRNA_665, OMERI12G06970, OMERI05G07830,
OMERI01G39470, OMERI03G14320, OMERI02G30900, OMERI01G06380, OMERI01G35800, OMERI03G32370, OMERI09G07550, OMERI05G15470, OMERI11G03700, OMERI02G07210, OMERI04G02930, OMERI09G08350, OMERI07G16400, OMERI02G20740, OMERI05G07920, OMERI04G08400, OMERI01G40210, OMERI09G12610, OMERI05G23300, OMERI01G37210, OMERI04G03360, OMERI06G22970, OMERI05G13270, OMERI03G25390, OMERI12G11530,
OMERI07G12590, OMERI08G09430, OMERI03G32060, OMERI03G28960, OMERI02G06840, OMERI03G26970, OMERI06G16570, OMERI09G11540, NCRNA_27, OMERI06G26860, OMERI02G17840, OMERI02G25420, TRNA_424, OMERI01G24730, OMERI02G31920, OMERI09G07860, OMERI12G05520, OMERI02G02660, OMERI03G17910, OMERI06G17750, TRNA_135, OMERI07G22800, OMERI06G18080, OMERI01G14960, OMERI02G16900,
OMERI04G18160, OMERI05G18120, OMERI01G39220, OMERI12G08440, OMERI05G03620, OMERI02G17330, OMERI09G01800, OMERI03G17990, TRNA_350, OMERI07G16690, OMERI10G14960, OMERI01G38150, OMERI11G10040, NCRNA_7007, OMERI07G19980, OMERI01G27420, OMERI06G07860, OMERI12G07900, OMERI01G02260, OMERI10G12780, TRNA_409, OMERI04G03590, OMERI05G01700, OMERI04G12600, OMERI01G30110,
OMERI07G12660, OMERI02G23540, OMERI12G13150, NCRNA_2071, OMERI03G32530, OMERI10G14530, OMERI12G08720, OMERI03G23460, OMERI12G07430, OMERI01G29770, OMERI02G14340, OMERI03G00550, OMERI06G25390, OMERI10G08100, OMERI01G30100, OMERI01G35810, OMERI12G12280, OMERI03G05990, OMERI07G01000, OMERI06G11970, OMERI03G29030, NCRNA_234, OMERI03G28060, TRNA_63, OMERI08G03270,
OMERI07G11460, OMERI05G06740, OMERI05G02880, OMERI03G27110, NCRNA_68, OMERI04G06510, OMERI01G13920, OMERI05G02100, OMERI02G32220, OMERI07G15500, OMERI03G36710, OMERI02G12500, NCRNA_703, OMERI03G38020, OMERI09G06060, OMERI05G03960, OMERI04G24080, OMERI01G20590, OMERI11G15070, NCRNA_481, OMERI04G06930, OMERI03G25120, OMERI06G25640, OMERI07G06980, OMERI08G13910,
OMERI07G03490, OMERI07G10090, TRNA_428, OMERI05G00410, NCRNA_1982, OMERI05G08420, NCRNA_1003, TRNA_546, NCRNA_6834, OMERI04G15180, OMERI09G12550, OMERI01G18480, OMERI03G36520, COQ3, OMERI09G01260, OMERI03G16810, NCRNA_255, OMERI01G20090, OMERI08G17300, OMERI01G10380, OMERI06G23180, OMERI11G13630, OMERI02G24990, OMERI01G15490, NCRNA_78,
OMERI05G23130, OMERI11G17660, OMERI03G35980, OMERI03G02780, OMERI03G21810, NCRNA_7121, OMERI01G07240, OMERI12G13160, OMERI08G05840, OMERI01G09430, OMERI03G07670, OMERI03G22660, OMERI07G16090, OMERI02G34340, OMERI04G02380, OMERI01G08450, OMERI02G01390, OMERI05G04870, OMERI02G14310, OMERI06G14740, OMERI01G35710, OMERI05G22120, OMERI02G30120, OMERI06G18340, OMERI01G36160,
OMERI06G06330, OMERI07G13180, NCRNA_7197, OMERI12G09340, OMERI10G09120, OMERI10G12720, OMERI03G02470, OMERI02G32750, OMERI04G14170, OMERI03G37790, OMERI02G05660, OMERI07G17130, OMERI07G06760, OMERI05G19930, OMERI02G11570, OMERI05G04620, OMERI12G13100, OMERI02G06800, OMERI06G08190, OMERI10G10290, OMERI06G07340, NCRNA_1987, OMERI02G07660, OMERI01G40900, OMERI06G10710,
OMERI09G04800, OMERI08G14580, OMERI12G01550, OMERI08G05670, OMERI01G39860, OMERI06G22140, OMERI06G15830, OMERI02G33240, OMERI08G01010, OMERI07G18020, OMERI01G04550, OMERI10G07840, OMERI03G12140, OMERI01G01130, OMERI02G32660, OMERI03G25570, OMERI05G15590, NCRNA_193, OMERI08G07000, OMERI02G01180, OMERI02G33010, OMERI02G34520, NCRNA_7182, OMERI12G03700, OMERI08G03150,
OMERI03G28350, OMERI01G29680, OMERI06G27320, OMERI06G18270, OMERI08G11450, TRNA_134, OMERI02G03000, OMERI07G15970, OMERI08G01770, OMERI02G12480, OMERI03G03180, OMERI05G03740, OMERI10G07270, OMERI03G17450, OMERI07G13940, OMERI08G04260, OMERI10G09770, OMERI06G25370, OMERI12G13870, OMERI07G11660, OMERI01G03390, OMERI01G21980, OMERI01G29520, OMERI12G04710, OMERI02G27570,
OMERI03G28850, OMERI01G16860, NCRNA_6847, OMERI08G09240, OMERI12G14040, OMERI02G02250, OMERI04G17440, OMERI08G09460, OMERI10G13970, OMERI04G06010, OMERI02G31870, OMERI10G05750, OMERI01G39410, OMERI04G25560, TRNA_212, OMERI07G19380, OMERI06G00010, OMERI07G14360, OMERI12G11940, NCRNA_357, OMERI06G03500, OMERI11G16710, OMERI01G23110, OMERI04G19540, TRNA_166,
OMERI06G23530, OMERI07G12740, OMERI04G02150, OMERI08G17390, OMERI06G07110, OMERI09G12980, OMERI05G09040, OMERI03G21360, OMERI06G10200, OMERI01G42110, OMERI03G10650, OMERI08G18390, OMERI07G15760, OMERI08G05690, OMERI02G31680, NCRNA_7111, MOCS3, OMERI04G19400, OMERI05G01530, OMERI01G13950, OMERI06G07040, OMERI11G11790, NCRNA_117, OMERI05G00950, OMERI10G06760,
OMERI02G19390, OMERI01G11970, NCRNA_450, OMERI09G01190, OMERI04G25960, OMERI04G21660, OMERI05G13330, OMERI01G20300, OMERI02G00770, OMERI02G01880, OMERI11G01510, OMERI10G07480, OMERI07G23600, OMERI08G00190, OMERI09G09090, OMERI01G25790, OMERI06G23280, OMERI03G05760, OMERI01G24580, OMERI01G03380, OMERI05G21730, OMERI09G11630, OMERI08G16540, OMERI12G10070, TRNA_242,
OMERI07G20820, OMERI04G24150, OMERI12G03740, OMERI03G29700, OMERI08G12200, OMERI11G11460, OMERI04G11490, OMERI12G14030, OMERI01G02940, OMERI06G19360, OMERI04G25130, OMERI03G16380, OMERI05G03100, OMERI06G07030, OMERI03G11720, OMERI06G20570, OMERI02G26790, NCRNA_902, OMERI04G03070, OMERI08G02730, OMERI06G06760, OMERI03G14620, OMERI06G19350, OMERI01G06890, OMERI02G11230,
OMERI03G01360, OMERI08G07400, OMERI10G13840, OMERI02G08420, OMERI07G14720, OMERI04G18560, OMERI07G04420, OMERI02G25410, OMERI08G15390, OMERI01G01420, NCRNA_136, OMERI08G13210, OMERI03G24780, OMERI08G18530, NCRNA_1694, NCRNA_1354, OMERI04G16240, TRNA_55, OMERI08G05060, OMERI07G01180, OMERI02G26200, OMERI04G05180, OMERI03G30680, OMERI10G12660, OMERI04G25190,
OMERI09G12470, OMERI03G07640, OMERI08G15900, OMERI01G11580, OMERI06G23430, TRNA_497, TOP6B, OMERI05G00940, OMERI07G05480, OMERI04G24570, OMERI02G13870, OMERI04G07740, OMERI05G20110, OMERI02G23680, OMERI12G14220, OMERI09G12590, OMERI08G06100, OMERI04G14680, OMERI03G21630, OMERI02G13690, OMERI06G22160, TRNA_202, OMERI10G03500, OMERI12G14860, OMERI08G18280,
OMERI04G18890, OMERI03G33110, OMERI04G03410, OMERI04G11290, OMERI06G05600, TRNA_373, OMERI04G06680, OMERI01G26070, OMERI05G05310, OMERI01G24570, OMERI02G00630, OMERI12G07530, OMERI05G00840, OMERI05G23230, OMERI11G14240, OMERI06G26850, OMERI06G05370, OMERI08G11440, OMERI04G23180, OMERI06G25260, OMERI06G01780, TRNA_326, OMERI07G04690, OMERI08G00180, OMERI11G06430,
OMERI01G08230, OMERI11G02910, OMERI02G15500, OMERI06G10110, NCRNA_213, OMERI01G27930, OMERI11G03120, OMERI10G05780, OMERI12G01990, OMERI10G11830, OMERI08G02920, OMERI11G04190, NCRNA_6896, OMERI02G21260, OMERI10G15170, OMERI01G21920, OMERI08G15240, OMERI02G32440, OMERI10G13350, OMERI05G21720, OMERI05G16920, OMERI06G00200, TRNA_290, OMERI07G20310, NCRNA_259,
OMERI04G20490, OMERI10G01530, OMERI04G00320, OMERI01G14410, OMERI06G06450, OMERI01G41250, OMERI06G03960, OMERI02G28650, OMERI02G30080, OMERI01G41400, OMERI02G02900, OMERI04G18310, OMERI05G20040, OMERI11G01740, OMERI03G29060, NCRNA_655, OMERI01G05940, OMERI01G16250, OMERI03G09080, OMERI08G16910, OMERI02G03670, OMERI07G09690, NCRNA_287, OMERI08G18140, OMERI05G01920,
NCRNA_570, OMERI10G12490, OMERI02G09720, OMERI03G16590, OMERI03G33490, OMERI09G08680, OMERI03G28490, OMERI04G22440, OMERI04G02280, OMERI05G19720, OMERI05G13440, OMERI04G00030, NCRNA_141, OMERI02G11580, OMERI11G17510, OMERI07G13450, OMERI01G24180, OMERI04G11520, OMERI02G13000, OMERI01G04820, OMERI07G03220, OMERI02G31330, OMERI11G03650, OMERI05G07600, OMERI11G14550,
OMERI01G40860, OMERI06G10730, OMERI01G13220, TRNA_341, OMERI06G21330, OMERI02G03900, OMERI12G08250, OMERI05G13600, OMERI01G37070, OMERI10G07400, OMERI07G22680, OMERI08G12960, OMERI10G06300, OMERI04G20440, OMERI07G15250, OMERI04G19200, OMERI10G13590, OMERI07G22610, OMERI04G13050, OMERI01G03780, OMERI05G22970, OMERI08G03040, OMERI07G18770, OMERI03G21150, OMERI06G20800,
OMERI10G14250, OMERI06G25850, OMERI02G17540, OMERI01G34180, OMERI06G22630, OMERI01G38140, OMERI01G13250, OMERI02G11290, NCRNA_6736, OMERI08G00500, OMERI02G23630, OMERI07G03430, OMERI07G08250, OMERI04G14320, TRNA_235, OMERI08G16080, OMERI03G03010, OMERI03G04630, OMERI12G13940, OMERI01G09940, OMERI01G14490, OMERI02G21020, OMERI07G13160, OMERI10G04790, OMERI09G06190,
OMERI03G09380, OMERI09G08570, OMERI01G11370, OMERI03G36950, OMERI02G13040, TRNA_399, OMERI10G02980, OMERI02G13780, OMERI04G25510, OMERI09G14760, OMERI11G09770, OMERI05G01030, OMERI09G12110, OMERI10G01010, OMERI04G00810, OMERI03G28840, OMERI03G35440, OMERI01G32710, OMERI06G03900, OMERI03G18920, OMERI06G05960, OMERI06G24990, OMERI08G07520, OMERI07G00430, OMERI01G16920,
OMERI07G16010, OMERI12G09890, OMERI08G15660, OMERI07G07610, NCRNA_664, NCRNA_194, OMERI06G23740, OMERI08G14380, OMERI01G16760, OMERI01G29100, OMERI03G06870, OMERI10G10590, OMERI06G08210, OMERI04G07380, OMERI09G06850, OMERI05G02870, OMERI07G12420, OMERI06G19690, OMERI10G11430, OMERI02G20650, OMERI05G11870, OMERI01G26540, OMERI09G11200, OMERI02G32830, OMERI11G06700,
OMERI04G17280, OMERI02G10390, OMERI05G09110, OMERI01G29300, OMERI01G40390, OMERI10G11610, OMERI02G02510, TRNA_308, OMERI02G26060, OMERI02G29630, OMERI07G11480, NCRNA_2037, OMERI12G07460, OMERI05G05740, OMERI08G17730, OMERI07G09960, OMERI02G13180, OMERI12G00900, OMERI04G04290, OMERI01G15530, OMERI10G09390, OMERI05G00050, OMERI08G03000, OMERI10G04310, TRNA_153,
OMERI01G00240, OMERI04G20550, OMERI04G23210, OMERI03G24930, OMERI09G13610, OMERI12G11750, OMERI12G04210, OMERI05G17060, OMERI08G08560, OMERI04G13810, OMERI05G05520, OMERI08G03280, OMERI12G08630, OMERI01G27410, OMERI03G02730, OMERI06G16380, OMERI01G17300, OMERI02G27120, OMERI06G00100, OMERI11G06190, OMERI09G05850, OMERI08G03440, OMERI02G35050, OMERI02G04470, OMERI05G18690,
OMERI11G10760, OMERI03G10960, OMERI09G06530, TRNA_225, OMERI05G10390, OMERI01G39910, NCRNA_7095, OMERI05G02990, OMERI05G00230, OMERI02G13810, OMERI12G05410, OMERI02G03810, OMERI09G15080, OMERI10G11570, NCRNA_90, OMERI07G20020, OMERI08G10920, OMERI04G00660, OMERI07G03560, OMERI07G12380, OMERI04G17300, OMERI05G13780, OMERI02G17030, OMERI11G08340, OMERI03G26990,
NCRNA_479, OMERI08G06190, OMERI11G16800, OMERI09G05840, OMERI12G10000, OMERI01G28870, OMERI05G10260, OMERI01G10620, OMERI12G01600, OMERI06G27330, OMERI01G33860, OMERI01G27920, OMERI03G01650, OMERI12G12370, OMERI01G37040, OMERI11G03080, OMERI05G00330, OMERI03G37500, OMERI01G32980, OMERI04G23170, OMERI12G00170, OMERI06G11390, OMERI06G23610, OMERI10G02970, OMERI01G07430,
OMERI06G03510, OMERI06G24590, OMERI04G14890, OMERI03G04090, OMERI04G22310, OMERI02G22080, OMERI03G18570, OMERI05G14610, OMERI02G18860, OMERI06G13850, OMERI10G08580, OMERI08G14800, OMERI03G19120, OMERI06G11710, OMERI01G03740, TRNA_319, OMERI03G12070, OMERI01G00220, OMERI01G10340, OMERI03G31670, OMERI12G04690, OMERI07G15980, OMERI09G09660, OMERI01G26060, EIF6,
NCRNA_640, OMERI03G04670, OMERI07G15350, OMERI06G10060, OMERI02G23320, NCRNA_1289, OMERI03G11010, OMERI07G14470, OMERI01G28180, OMERI12G11490, OMERI07G21290, OMERI01G33840, OMERI06G12760, OMERI02G25970, OMERI06G11470, OMERI11G07290, NCRNA_142, OMERI06G25800, OMERI01G01340, OMERI05G01620, OMERI03G28710, OMERI08G04710, OMERI03G21840, OMERI02G33630, OMERI03G32810,
OMERI05G20070, OMERI01G20460, OMERI03G21080, OMERI06G22580, OMERI07G05230, NCRNA_1099, OMERI07G20300, OMERI02G32420, OMERI09G11570, OMERI05G18820, OMERI01G26100, OMERI01G41000, OMERI01G33950, OMERI03G15040, OMERI01G11430, OMERI11G11550, OMERI04G23080, NCRNA_159, OMERI09G14130, OMERI05G16020, OMERI05G18560, OMERI01G32730, OMERI04G15050, OMERI06G02510, OMERI07G20460,
OMERI11G15220, OMERI03G29980, OMERI10G02360, OMERI09G10320, OMERI09G14700, OMERI01G16360, OMERI01G13450, OMERI02G00260, OMERI08G09800, OMERI05G19070, OMERI11G11350, OMERI04G05470
